L-histidine degradation into L-glutamate in Chryseobacterium panacisoli

Class: Amino-acid degradation. Proteins placed by automatic annotation (unreviewed entries).

Sub-pathway: N-formimidoyl-L-glutamate from L-histidine
Step 1 of 3: histidine ammonia-lyase (EC 4.3.1.3). Genes: hutH (FW781_17425, A0A5D8ZHJ2)
  L-histidine = trans-urocanate + NH4(+) [RHEA:21232]
Step 2 of 3: urocanate hydratase (EC 4.2.1.49). Genes: FW781_03885 (A0A5D8ZXF2)
  4-imidazolone-5-propanoate = trans-urocanate + H2O [RHEA:13101]

Sub-pathway: L-glutamate from N-formimidoyl-L-glutamate (hydrolase route)
Step 1 of 1: formimidoylglutamase (EC 3.5.3.8). Genes: hutG (FW781_09770, A0A5D9A1M9)
  N-formimidoyl-L-glutamate + H2O = formamide + L-glutamate [RHEA:22492]
